EIF5A hypusination in Exophiala xenobiotica

Class: Protein modification. Proteins placed by automatic annotation (unreviewed entries).

Member: deoxyhypusine monooxygenase (EC 1.14.99.29). Genes: LIA1 (PV05_00388, A0A0D2FJ25)
  [eIF5A protein]-deoxyhypusine + AH2 + O2 = [eIF5A protein]-hypusine + A + H2O [RHEA:14101]
